A KEGG organism pathway
Organism: Devosia sp. H5989 (Prokaryotes > Bacteria > Alphaproteobacteria > Devosia)
Genes are placed on KEGG's reference pathway by orthology. The organism may not use every step.

Reaction sequence 1:
1) D-Glucuronate <=> D-Fructuronate (R01482, EC 5.3.1.12). Catalysed by glucuronate isomerase: XM25_02460.
2) D-Fructuronate <=> D-Mannonate. D-Mannonate + NAD+ <=> D-Fructuronate + NADH + H+ (R02454, EC 1.1.1.57). Catalysed by fructuronate reductase: XM25_03820, XM25_08950.
3) D-Mannonate <=> 2-Dehydro-3-deoxy-D-gluconate. D-Mannonate <=> 2-Dehydro-3-deoxy-D-gluconate + H2O (R05606, EC 4.2.1.8). Catalysed by mannonate dehydratase: XM25_15130, XM25_03825, XM25_02450.
4) 2-Dehydro-3-deoxy-D-gluconate <=> 2-Dehydro-3-deoxy-6-phospho-D-gluconate. ATP + 2-Dehydro-3-deoxy-D-gluconate <=> ADP + 2-Dehydro-3-deoxy-6-phospho-D-gluconate (R01541, EC 2.7.1.45). Catalysed by 2-dehydro-3-deoxygluconokinase: XM25_22275.
5) 2-Dehydro-3-deoxy-6-phospho-D-gluconate <=> Pyruvate + D-Glyceraldehyde 3-phosphate. 2-Dehydro-3-deoxy-6-phospho-D-gluconate <=> D-Glyceraldehyde 3-phosphate + Pyruvate (R05605, EC 4.1.2.14). Catalysed by 2-dehydro-3-deoxyphosphogluconate aldolase / (4S)-4-hydroxy-2-oxoglutarate aldolase: XM25_14800.

Further reactions:
- UDP-glucose <=> UDP-glucuronate. UDP-glucose + H2O + 2 NAD+ <=> UDP-glucuronate + 2 NADH + 2 H+ (R00286, EC 1.1.1.22). Catalysed by UDPglucose 6-dehydrogenase: XM25_18690.
- Xylitol <=> D-Xylulose. Xylitol + NAD+ <=> D-Xylulose + NADH + H+ (R01896, EC 1.1.1.9). Catalysed by D-xylulose reductase: XM25_12530.
- D-Xylulose <=> D-Xylulose 5-phosphate. ATP + D-Xylulose <=> ADP + D-Xylulose 5-phosphate (R01639, EC 2.7.1.17). Catalysed by xylulokinase: XM25_18170, XM25_01795.
- D-Glucose 1-phosphate => UDP-glucose. UTP + D-Glucose 1-phosphate <=> Diphosphate + UDP-glucose (R00289, EC 2.7.7.9). Catalysed by UTP--glucose-1-phosphate uridylyltransferase: XM25_14695, XM25_08720.
- D-Galacturonate <=> D-Tagaturonate (R01983, EC 5.3.1.12). Catalysed by glucuronate isomerase: XM25_02460.
- L-Xylulose <=> L-Lyxose (R01906, EC 5.3.1.-). Catalysed by L-rhamnose isomerase / sugar isomerase: XM25_20200.
- D-Xylose => D-Xylonolactone. D-Xylose + NAD+ <=> D-Xylonolactone + NADH + H+ (R01429, EC 1.1.1.175). Catalysed by D-xylose 1-dehydrogenase: XM25_00080, XM25_13640.
- D-Xylonate <=> 2-Dehydro-3-deoxy-D-xylonate. D-Xylonate <=> 2-Dehydro-3-deoxy-D-xylonate + H2O (R02429, EC 4.2.1.82). Catalysed by xylonate dehydratase: XM25_06035.
- 2,5-Dioxopentanoate => 2-Oxoglutarate. 2,5-Dioxopentanoate + NAD+ + H2O <=> 2-Oxoglutarate + NADH + H+ (R11768, EC 1.2.1.-). Catalysed by alpha-ketoglutaric semialdehyde dehydrogenase: XM25_11790.
- D-Xylose <=> D-Xylulose (R01432, EC 5.3.1.5). Catalysed by xylose isomerase: XM25_18165.
- 4-Deoxy-L-threo-hex-4-enopyranuronate <=> 5-Dehydro-4-deoxy-D-glucuronate (R13196, EC 4.2.99.25). Catalysed by unsaturated pyranuronate lyase: cupin (XM25_05685).
- D-Ribulose 5-phosphate <=> D-Xylulose 5-phosphate (R01529, EC 5.1.3.1). Catalysed by ribulose-phosphate 3-epimerase: XM25_10060, XM25_03260.
- D-Ribulose <=> D-Ribulose 5-phosphate. ATP + D-Ribulose <=> ADP + D-Ribulose 5-phosphate (R01526, EC 2.7.1.47). Catalysed by D-ribulokinase: XM25_04205.
- L-Ribulose 5-phosphate <=> L-Xylulose 5-phosphate (R03244, EC 5.1.3.22). Catalysed by L-ribulose-5-phosphate 3-epimerase: XM25_08800, XM25_08805.

Compounds on the reference map, across all species:
Pyruvate; 2-Oxoglutarate; UDP-glucose; D-Glucose 1-phosphate; Glycerone phosphate; Glycerol; UDP-glucuronate; D-Xylose; D-Glucuronate; D-Ribulose 5-phosphate; 2-Dehydro-3-deoxy-D-gluconate; D-Arabinose; D-Xylulose 5-phosphate; L-Arabinose; Glycolaldehyde; D-Ribulose; D-Xylulose; L-Xylulose; D-Galacturonate; Xylitol; 2,5-Dioxopentanoate; Pectate; Ribitol; D-Lyxose; D-Xylonate; L-Ribulose; D-Mannonate; L-Arabitol; D-Tagaturonate; 3-Dehydro-L-gulonate; Pectin; CDP-ribitol; L-Gulonate; D-Altronate; D-Fructuronate; D-Ribitol 5-phosphate; L-Ribulose 5-phosphate; L-Lyxose; D-Arabitol; D-Xylonolactone; Digalacturonate; L-Glyceraldehyde; D-Xylono-1,4-lactone; beta-D-Glucuronoside; L-Xylulose 5-phosphate; 2-Dehydro-3-deoxy-D-xylonate; 5-Dehydro-4-deoxy-D-glucuronate; (4S)-4,6-Dihydroxy-2,5-dioxohexanoate; (4R,5S)-4,5,6-Trihydroxy-2,3-dioxohexanoate; D-Glucuronate 1-phosphate; L-Xylonate; L-Lyxonate; 4-(4-Deoxy-alpha-D-gluc-4-enuronosyl)-D-galacturonate; L-Xylulose 1-phosphate; 3-Dehydro-L-gulonate 6-phosphate; L-Galactonate; 2-Dehydro-3-deoxy-L-galactonate; D-Ribulose 1-phosphate; 4-Deoxy-L-threo-hex-4-enopyranuronate

This pathway is Pentose and glucuronate interconversions - Devosia sp. H5989.
KEGG pathway deq00040
Class: Metabolism > Carbohydrate metabolism

Modules complete in this genome:
- Glucuronate degradation, glucuronate => pyruvate + glyceraldehyde-3P (M00061)

Related pathways:
- Glycolysis / Gluconeogenesis; Citrate cycle (TCA cycle); Pentose phosphate pathway; Galactose metabolism; Ascorbate and aldarate metabolism; Starch and sucrose metabolism; Amino sugar and nucleotide sugar metabolism; Glycerolipid metabolism; Inositol phosphate metabolism; Riboflavin metabolism
